Starch and sucrose metabolism - Emydura macquarii macquarii (eastern short-necked turtle)
KEGG pathway emq00500
Organism: Emydura macquarii macquarii (eastern short-necked turtle) (Eukaryotes > Animals > Reptiles > Testudines)
The steps and any description are KEGG's general ones. This genome's genes are matched to them by orthology.
Only part of this genome's gene assignments is listed here.
Class: Metabolism > Carbohydrate metabolism

## Glycogen degradation, glycogen => glucose-6P (module M00855, partly present)
(1) Starch => D-Glucose 1-phosphate. Starch + Orthophosphate <=> Amylose + D-Glucose 1-phosphate (R02111, EC 2.4.1.1). Catalysed by glycogen debranching enzyme: AGL (137146837).
(2) D-Glucose 1-phosphate <=> D-Glucose 6-phosphate (R08639, EC 5.4.2.2). Catalysed by phosphoglucomutase: PGM1 (137144997).

## Further reactions
* D-Glucose => D-Glucose 6-phosphate. ATP + D-Glucose <=> ADP + D-Glucose 6-phosphate (R00299, EC 2.7.1.2). Catalysed by glucokinase: GCK (137151560).
* alpha,alpha-Trehalose => D-Glucose. alpha,alpha-Trehalose + H2O <=> 2 D-Glucose (R00010, EC 3.2.1.28). Catalysed by alpha,alpha-trehalase: TREH (137165244).
* D-Glucose 1-phosphate => alpha-D-Glucose 1,6-bisphosphate. 3-Phospho-D-glyceroyl phosphate + D-Glucose 1-phosphate <=> 3-Phospho-D-glycerate + alpha-D-Glucose 1,6-bisphosphate (R01660, EC 2.7.1.106). Catalysed by glucose-1,6-bisphosphate synthase: PGM2L1 (137143505).
* Cellobiose => D-Glucose. Cellobiose + H2O <=> 2 D-Glucose (R00306, EC 3.2.1.21). Catalysed by beta-glucosidase: 137141463.
* Cellodextrin => Cellobiose + D-Glucose. Cellodextrin + (n-2) H2O <=> (n-2) D-Glucose + Cellobiose (R02887, EC 3.2.1.21). Catalysed by beta-glucosidase: 137141463.
* Maltose => D-Glucose. Maltose + H2O <=> 2 D-Glucose (R00028, EC 3.2.1.20). Catalysed by lysosomal alpha-glucosidase: GAA (137152547), 137154995; neutral alpha-glucosidase C: GANC (137159675).
* UDP-glucose => D-Glucose 1-phosphate. UDP-glucose + H2O <=> UMP + D-Glucose 1-phosphate (R00287, EC 3.6.1.9). Catalysed by ectonucleotide pyrophosphatase/phosphodiesterase family member 1/3: ENPP3 (137152173), ENPP1 (137152174).
* Sucrose => D-Glucose + D-Fructose. Sucrose + H2O <=> D-Fructose + D-Glucose (R00801, EC 3.2.1.20). Catalysed by lysosomal alpha-glucosidase: GAA, 137154995; neutral alpha-glucosidase C: GANC.
* beta-D-Glucoside => D-Glucose. beta-D-Glucoside + H2O <=> D-Glucose + ROH (R03527, EC 3.2.1.21). Catalysed by beta-glucosidase: 137141463.
